Organism: Cucumis sativus L.
Source: MapMan bin assignment (PLAZA 5.0)

Genes assigned to this bin (2):
- CsaV3_1G040260
- CsaV3_UNG066510

MapMan bin: RNA biosynthesis > transcriptional regulation > transcription factor (HRT)
Identifier: 15.5.40
Parent bin: RNA biosynthesis > transcriptional regulation
